Chorismate biosynthesis in Tropicimonas isoalkanivorans

Class: Metabolic intermediate biosynthesis. Proteins placed by automatic annotation (unreviewed entries).

Sub-pathway: chorismate from D-erythrose 4-phosphate and phosphoenolpyruvate
Step 2 of 7: 3-dehydroquinate synthase (EC 4.2.3.4). Genes: aroB (SAMN04488094_10874, A0A1I1LE65)
  7-phospho-2-dehydro-3-deoxy-D-arabino-heptonate = 3-dehydroquinate + phosphate [RHEA:21968]
Step 3 of 7: 3-dehydroquinate dehydratase (EC 4.2.1.10). Genes: aroQ (SAMN04488094_11867, A0A1I1QHL0)
  3-dehydroquinate = 3-dehydroshikimate + H2O [RHEA:21096]
Step 4 of 7: shikimate dehydrogenase (NADP(+)) (EC 1.1.1.25). Genes: aroE (SAMN04488094_109177, A0A1I1M6E4)
  shikimate + NADP(+) = 3-dehydroshikimate + NADPH + H(+) [RHEA:17737]
Step 5 of 7: shikimate kinase (EC 2.7.1.71). Genes: aroK (SAMN04488094_10875, A0A1I1LFH1)
  shikimate + ATP = 3-phosphoshikimate + ADP + H(+) [RHEA:13121]
Step 6 of 7: 3-phosphoshikimate 1-carboxyvinyltransferase (EC 2.5.1.19). Genes: aroA (SAMN04488094_105204, A0A1I1JPW7)
  3-phosphoshikimate + phosphoenolpyruvate = 5-O-(1-carboxyvinyl)-3-phosphoshikimate + phosphate [RHEA:21256]
Step 7 of 7: chorismate synthase (EC 4.2.3.5). Genes: aroC (SAMN04488094_10927, A0A1I1LV44)
  5-O-(1-carboxyvinyl)-3-phosphoshikimate = chorismate + phosphate [RHEA:21020]
